Organism: Auraticoccus monumenti. Proteins placed by automatic annotation (unreviewed entries).

Member: apolipoprotein N-acyltransferase (EC 2.3.1.269). Genes: lnt (SAMN04489747_3000, A0A1G7BLG7)
  N-terminal S-1,2-diacyl-sn-glyceryl-L-cysteinyl-[lipoprotein] + a glycerophospholipid = N-acyl-S-1,2-diacyl-sn-glyceryl-L-cysteinyl-[lipoprotein] + a 2-acyl-sn-glycero-3-phospholipid + H(+) [RHEA:48228]

Pathway: lipoprotein biosynthesis (N-acyl transfer) (protein modification) in Auraticoccus monumenti.
